Organism: Alicyclobacillus hesperidum. Proteins placed by automatic annotation (unreviewed entries).

Sub-pathway: UMP from uracil
Step 1 of 1: uracil phosphoribosyltransferase (EC 2.4.2.9). Genes: upp (SAMN04489725_11927, A0A1H2X9M0)
  UMP + diphosphate = 5-phospho-alpha-D-ribose 1-diphosphate + uracil [RHEA:13017]

Pathway: UMP biosynthesis via salvage pathway (pyrimidine metabolism) in Alicyclobacillus hesperidum.
